Lipoprotein biosynthesis (diacylglyceryl transfer) in Streptococcus massiliensis

Class: Protein modification. Proteins placed by automatic annotation (unreviewed entries).

Member: phosphatidylglycerol--prolipoprotein diacylglyceryl transferase (EC 2.5.1.145). Genes: lgt2 (NCTC13765_00678, A0A380KYP9)
  L-cysteinyl-[prolipoprotein] + a 1,2-diacyl-sn-glycero-3-phospho-(1'-sn-glycerol) = an S-1,2-diacyl-sn-glyceryl-L-cysteinyl-[prolipoprotein] + sn-glycerol 1-phosphate + H(+) [RHEA:56712]
